S-adenosylmethioninamine biosynthesis in Geobacillus subterraneus

Class: Amine and polyamine biosynthesis. Proteins placed by automatic annotation (unreviewed entries).

Sub-pathway: S-adenosylmethioninamine from S-adenosyl-L-methionine
Step 1 of 1: adenosylmethionine decarboxylase (EC 4.1.1.50). Genes: speH (GsuE55_01380, A0A679FLC5)
  S-adenosyl-L-methionine + H(+) = S-adenosyl 3-(methylsulfanyl)propylamine + CO2 [RHEA:15981]
